MapMan bin: Protein biosynthesis > ribosome biogenesis
Species: Capsicum annuum
Database: MapMan bin assignment (PLAZA 5.0)
Identifier: 17.1
Parent bin: Protein biosynthesis
Child terms with annotated genes: Protein biosynthesis > ribosome biogenesis > rRNA biosynthesis (43); Protein biosynthesis > ribosome biogenesis > large ribosomal subunit (LSU) (171); Protein biosynthesis > ribosome biogenesis > small ribosomal subunit (SSU) (125); Protein biosynthesis > ribosome biogenesis > ribosome assembly (1)

Protein biosynthesis > ribosome biogenesis > rRNA biosynthesis (43):
- CAN.G1076.18
- CAN.G1132.3
- CAN.G1143.25
- CAN.G1186.23
- CAN.G1237.13
- CAN.G134.56
- CAN.G1366.15
- CAN.G14.7
- CAN.G1514.1
- CAN.G159.17
- CAN.G1676.9
- CAN.G170.51
- CAN.G1715.3
- CAN.G176.13
- CAN.G184.4
- CAN.G193.38
- CAN.G206.59
- CAN.G230.3
- CAN.G230.9
- CAN.G236.12
- CAN.G266.4
- CAN.G304.1
- CAN.G321.64
- CAN.G358.22
- CAN.G4.12
- CAN.G437.19
- CAN.G439.4
- CAN.G5.45
- CAN.G517.16
- CAN.G635.25
- CAN.G635.26
- CAN.G65.105
- CAN.G65.73
- CAN.G697.4
- CAN.G749.29
- CAN.G78.83
- CAN.G790.55
- CAN.G792.84
- CAN.G809.54
- CAN.G812.22
- CAN.G960.49
- CAN.G996.7
- CAN.G999.3

Protein biosynthesis > ribosome biogenesis > large ribosomal subunit (LSU) (171):
CAN.G771.37, CAN.G772.3, CAN.G1716.5, CAN.G1693.1, CAN.G17.13, CAN.G618.4, CAN.G809.66, CAN.G599.1, CAN.G524.18, CAN.G181.25, CAN.G710.48, CAN.G520.33, CAN.G182.12, CAN.G22.55, CAN.G1668.5, CAN.G1095.5, CAN.G4.3, CAN.G730.52, CAN.G1010.9, CAN.G1298.29, CAN.G1358.11, CAN.G500.75, CAN.G1138.15, CAN.G79.36, CAN.G1506.5,
CAN.G128.53, CAN.G862.62, CAN.G1323.10, CAN.G555.2, CAN.G1199.3, CAN.G18.3, CAN.G222.155, CAN.G673.15, CAN.G206.148, CAN.G771.34, CAN.G472.7, CAN.G39.10, CAN.G584.8, CAN.G1028.9, CAN.G254.9, CAN.G941.9, CAN.G546.26, CAN.G942.3, CAN.G1070.6, CAN.G1602.3, CAN.G1148.3, CAN.G1862.2, CAN.G501.9, CAN.G2216.1, CAN.G1110.19,
CAN.G975.14, CAN.G960.29, CAN.G775.10, CAN.G1682.4, CAN.G1557.6, CAN.G328.4, CAN.G798.51, CAN.G1352.12, CAN.G438.89, CAN.G338.7, CAN.G166.3, CAN.G2137.1, CAN.G660.34, CAN.G500.6, CAN.G1005.5, CAN.G657.3, CAN.G834.9, CAN.G535.14, CAN.G1360.17, CAN.G532.41, CAN.G1078.1, CAN.G666.3, CAN.G1428.3, CAN.G1280.12, CAN.G39.17,
CAN.G527.2, CAN.G686.1, CAN.G257.52, CAN.G1424.6, CAN.G845.26, CAN.G222.69, CAN.G800.14, CAN.G134.43, CAN.G65.173, CAN.G628.21, CAN.G472.18, CAN.G669.1, CAN.G1241.10, CAN.G660.37, CAN.G800.13, CAN.G394.118, CAN.G338.21, CAN.G160.44, CAN.G140.29, CAN.G140.50, CAN.G767.44, CAN.G1352.24, CAN.G352.29, CAN.G532.38, CAN.G569.2,
CAN.G424.40, CAN.G763.12, CAN.G765.20, CAN.G700.14, CAN.G78.65, CAN.G502.1, CAN.G960.39, CAN.G350.42, CAN.G1001.44, CAN.G339.16, CAN.G209.22, CAN.G386.8, CAN.G49.27, CAN.G900.29, CAN.G919.15, CAN.G262.13, CAN.G542.9, CAN.G947.36, CAN.G162.135, CAN.G588.15, CAN.G874.65, CAN.G960.16, CAN.G1166.1, CAN.G849.5, CAN.G407.52,
CAN.G80.37, CAN.G566.61, CAN.G58.51, CAN.G1046.3, CAN.G625.41, CAN.G101.16, CAN.G607.1, CAN.G941.27, CAN.G1075.31, CAN.G1396.7, CAN.G1273.46, CAN.G855.7, CAN.G1819.1, CAN.G352.28, CAN.G947.24, CAN.G334.16, CAN.G22.32, CAN.G303.12, CAN.G140.22, CAN.G1459.21, CAN.G1186.21, CAN.G353.3, CAN.G790.67, CAN.G1527.8, CAN.G86.2,
CAN.G834.10, CAN.G594.20, CAN.G321.34, CAN.G38.13, CAN.G397.74, CAN.G1175.5, CAN.G449.13, CAN.G851.30, CAN.G635.28, CAN.G186.25, CAN.G993.23, CAN.G756.28, CAN.G583.7, CAN.G602.10, CAN.G864.9, CAN.G771.63, CAN.G46.38, CAN.G933.12, CAN.G65.174, CAN.G742.24, CAN.G1577.2

Protein biosynthesis > ribosome biogenesis > small ribosomal subunit (SSU) (125):
CAN.G209.6, CAN.G134.26, CAN.G574.17, CAN.G423.20, CAN.G1459.7, CAN.G358.87, CAN.G23.24, CAN.G2071.6, CAN.G184.38, CAN.G88.10, CAN.G1018.15, CAN.G397.37, CAN.G497.54, CAN.G1131.26, CAN.G1060.3, CAN.G615.1, CAN.G423.13, CAN.G12.29, CAN.G72.6, CAN.G1606.1, CAN.G1549.8, CAN.G851.15, CAN.G553.11, CAN.G219.70, CAN.G741.3,
CAN.G79.41, CAN.G1001.18, CAN.G624.5, CAN.G484.82, CAN.G788.2, CAN.G492.70, CAN.G1839.8, CAN.G1323.1, CAN.G319.14, CAN.G134.17, CAN.G65.59, CAN.G731.4, CAN.G1069.9, CAN.G798.42, CAN.G1040.5, CAN.G1021.26, CAN.G410.32, CAN.G641.37, CAN.G363.3, CAN.G479.21, CAN.G179.9, CAN.G317.8, CAN.G6400.1, CAN.G947.16, CAN.G3.8,
CAN.G134.171, CAN.G1021.25, CAN.G438.78, CAN.G100.26, CAN.G46.25, CAN.G179.48, CAN.G940.8, CAN.G1538.7, CAN.G2071.2, CAN.G397.80, CAN.G574.29, CAN.G181.10, CAN.G660.33, CAN.G1171.2, CAN.G485.19, CAN.G317.9, CAN.G1433.20, CAN.G419.10, CAN.G492.29, CAN.G479.45, CAN.G125.1, CAN.G933.7, CAN.G47.10, CAN.G608.10, CAN.G143.12,
CAN.G960.43, CAN.G337.37, CAN.G1015.4, CAN.G726.3, CAN.G485.20, CAN.G405.9, CAN.G741.41, CAN.G1334.3, CAN.G150.3, CAN.G874.20, CAN.G619.12, CAN.G497.25, CAN.G1433.27, CAN.G1129.30, CAN.G1668.8, CAN.G960.41, CAN.G1040.6, CAN.G357.11, CAN.G1001.14, CAN.G1166.5, CAN.G181.31, CAN.G1425.11, CAN.G915.8, CAN.G1038.14, CAN.G861.9,
CAN.G3433.1, CAN.G128.59, CAN.G592.3, CAN.G129.26, CAN.G1465.8, CAN.G1166.4, CAN.G637.45, CAN.G311.5, CAN.G1207.11, CAN.G741.42, CAN.G480.20, CAN.G128.67, CAN.G1465.7, CAN.G1352.1, CAN.G851.13, CAN.G1153.7, CAN.G960.42, CAN.G765.24, CAN.G251.10, CAN.G492.78, CAN.G566.50, CAN.G358.90, CAN.G1249.10, CAN.G484.90, CAN.G874.67

Protein biosynthesis > ribosome biogenesis > ribosome assembly (1):
CAN.G134.14
